Pathway: ABC transporters - Lactiplantibacillus kimchii CBA3606
KEGG pathway lkc02010
Organism: Lactiplantibacillus kimchii CBA3606 (Prokaryotes > Bacteria > Bacilli > Lactobacillales)
The steps and any description are KEGG's general ones. This genome's genes are matched to them by orthology.
Only part of this genome's gene assignments is listed here.
Class: Environmental Information Processing > Membrane transport

Interactions and regulation (reference wiring, genes placed by orthology):
- Orthophosphoric monoester is linked to phnC (relation type not given).

Genes:
- phnC (C5Z26_10405): phosphonate transport system ATP-binding protein [K02041; EC 7.3.2.2]
- cydC (C5Z26_00270): ATP-binding cassette, subfamily C, bacterial CydC [K16012]
